Mismatch repair - Treponema medium
KEGG pathway tmed03430
Organism: Treponema medium (Prokaryotes > Bacteria > Spirochaetota > Treponema)
Derived from the reference map by orthology, which does not show that the pathway is active here.
Class: Genetic Information Processing > Replication and repair

[Genes]
* mutS (DWB79_06825): DNA mismatch repair protein MutS [K03555]
* DWB79_06255: endonuclease MutS2 [K07456]
* mutL (DWB79_01645): DNA mismatch repair endonuclease MutL [K03572]
* DWB79_00045: ATP-dependent helicase [K03657; EC 5.6.2.4]
* DWB79_02080: AAA family ATPase [K03657; EC 5.6.2.4]
* xseA (DWB79_06010): exodeoxyribonuclease VII large subunit [K03601; EC 3.1.11.6]
* xseB (DWB79_01650): exodeoxyribonuclease VII small subunit [K03602; EC 3.1.11.6]
* recJ (DWB79_02725): single-stranded-DNA-specific exonuclease RecJ [K07462; EC 3.1.-.-]
* ssb (DWB79_02525): single-stranded DNA-binding protein [K03111]
* ssb (DWB79_10020): single-stranded DNA-binding protein [K03111]
* DWB79_06705: DNA polymerase III subunit alpha [K02337; EC 2.7.7.7]
* DWB79_03985: DNA polymerase III subunit beta [K02338; EC 2.7.7.7]
* dnaX (DWB79_08495): DNA polymerase III subunit gamma/tau [K02343; EC 2.7.7.7]
* DWB79_09345: hypothetical protein [K02343; EC 2.7.7.7]
* holA (DWB79_01765): DNA polymerase III subunit delta [K02340; EC 2.7.7.7]
* DWB79_09175: 3'-5' exonuclease [K02342; EC 2.7.7.7]
* ligA (DWB79_06655): DNA ligase (NAD(+)) LigA [K01972; EC 6.5.1.2]
* DWB79_01670: DNA adenine methylase [K06223; EC 2.1.1.72]
